Pyridoxine 5'-phosphate biosynthesis in Suttonella ornithocola

Class: Cofactor biosynthesis. Proteins placed by automatic annotation (unreviewed entries).

Sub-pathway: pyridoxine 5'-phosphate from D-erythrose 4-phosphate
Step 3 of 5: phosphoserine transaminase (EC 2.6.1.52). Genes: serC (NCTC13337_01507, A0A380MSV1)
  4-(phosphooxy)-L-threonine + 2-oxoglutarate = (R)-3-hydroxy-2-oxo-4-phosphooxybutanoate + L-glutamate [RHEA:16573]
  O-phospho-L-serine + 2-oxoglutarate = 3-phosphooxypyruvate + L-glutamate [RHEA:14329]
